One subsystem of EMBL GEMs Mangrovimonas yunxiaonensis LY01, a genome-scale metabolic model of Mangrovimonas yunxiaonensis LY01: 5 reactions and 6 genes.
The model file names no subsystems; reactions are grouped by the subsystem or pathway that their identifiers have in BiGG, VMH, KEGG or MetaCyc, so a group may be only a fragment of its pathway.

1. Glutaminase, EC 6.3.5.5
   L-Glutamine + H2O -> L-Glutamate + Ammonium  (periplasm)
   Genes: WP_036119165.1

2. Glutamine synthetase, EC 6.3.1.2
   ATP + L-Glutamate + Ammonium -> ADP + L-Glutamine + H+ + Phosphate  (cytosol)
   Genes: WP_036122054.1

3. Glutaminase, EC 6.3.5.5
   L-Glutamine + H2O -> L-Glutamate + Ammonium  (cytosol)
   Genes: WP_036123128.1

4. Glutamate dehydrogenase  NAD, EC 1.4.1.4
   L-Glutamate + H2O + NAD+ -> 2-Oxoglutarate + H+ + NADH + Ammonium  (cytosol)
   Genes: WP_036120536.1 or WP_036122831.1

5. Glutamate dehydrogenase (NADP), EC 1.4.1.4
   L-Glutamate + H2O + NADP+ <-> 2-Oxoglutarate + H+ + NADPH + Ammonium  (cytosol)
   Genes: WP_036120536.1 or WP_036122098.1 or WP_036122831.1

Genes: WP_036122054.1, WP_036120536.1, WP_036122831.1, WP_036122098.1, WP_036123128.1, WP_036119165.1

Subsystem: Glutamate metabolism